Phosphatidylcholine biosynthesis in Pelusios castaneus

Class: Phospholipid metabolism. Proteins placed by automatic annotation (unreviewed entries).

Sub-pathway: phosphatidylcholine from phosphocholine
Step 1 of 2: choline-phosphate cytidylyltransferase (EC 2.7.7.15). Genes: ENSPCEG00000008556.1 (A0A8C8RWM6), ENSPCEG00000000613.1 (A0A8C8VDU4)
  phosphocholine + CTP + H(+) = CDP-choline + diphosphate [RHEA:18997]

Not placed at a step:
Member: phosphatidylethanolamine N-methyltransferase (EC 2.1.1.17); phosphatidyl-N-methylethanolamine N-methyltransferase (EC 2.1.1.71). Genes: PEMT (A0A8C8VL51)
  a 1,2-diacyl-sn-glycero-3-phosphoethanolamine + S-adenosyl-L-methionine = a 1,2-diacyl-sn-glycero-3-phospho-N-methylethanolamine + S-adenosyl-L-homocysteine + H(+) [RHEA:11164]
  a 1,2-diacyl-sn-glycero-3-phospho-N-methylethanolamine + S-adenosyl-L-methionine = a 1,2-diacyl-sn-glycero-3-phospho-N,N-dimethylethanolamine + S-adenosyl-L-homocysteine + H(+) [RHEA:32735]
  a 1,2-diacyl-sn-glycero-3-phospho-N,N-dimethylethanolamine + S-adenosyl-L-methionine = a 1,2-diacyl-sn-glycero-3-phosphocholine + S-adenosyl-L-homocysteine + H(+) [RHEA:32739]
  1,2-di-(9Z-octadecenoyl)-sn-glycero-3-phospho-N,N-dimethylethanolamine + S-adenosyl-L-methionine = 1,2-di-(9Z-octadecenoyl)-sn-glycero-3-phosphocholine + S-adenosyl-L-homocysteine + H(+) [RHEA:70623]
  1,2-di-(9Z,12Z,15Z-octadecatrienoyl)-sn-glycero-3-phospho-N-methylethanolamine + S-adenosyl-L-methionine = 1,2-di-(9Z,12Z,15Z-octadecatrienoyl)-sn-glycero-3-phospho-N,N-dimethylethanolamine + S-adenosyl-L-homocysteine + H(+) [RHEA:70755]
  1-hexadecanoyl-2-(4Z,7Z,10Z,13Z,16Z,19Z-docosahexaenoyl)-sn-glycero-3-phospho-N,N-dimethylethanolamine + S-adenosyl-L-methionine = 1-hexadecanoyl-2-(4Z,7Z,10Z,13Z,16Z,19Z-docosahexaenoyl)-sn-glycero-3-phosphocholine + S-adenosyl-L-homocysteine + H(+) [RHEA:70771]
  1,2-di-(9Z,12Z,15Z-octadecatrienoyl)-sn-glycero-3-phosphoethanolamine + S-adenosyl-L-methionine = 1,2-di-(9Z,12Z,15Z-octadecatrienoyl)-sn-glycero-3-phospho-N-methylethanolamine + S-adenosyl-L-homocysteine + H(+) [RHEA:70751]
  1-hexadecanoyl-2-(4Z,7Z,10Z,13Z,16Z,19Z-docosahexaenoyl)-sn-glycero-3-phospho-N-methylethanolamine + S-adenosyl-L-methionine = 1-hexadecanoyl-2-(4Z,7Z,10Z,13Z,16Z,19Z-docosahexaenoyl)-sn-glycero-3-phospho-N,N-dimethylethanolamine + S-adenosyl-L-homocysteine + H(+) [RHEA:70767]
  1-hexadecanoyl-2-(4Z,7Z,10Z,13Z,16Z,19Z-docosahexaenoyl)-sn-glycero-3-phosphoethanolamine + S-adenosyl-L-methionine = 1-hexadecanoyl-2-(4Z,7Z,10Z,13Z,16Z,19Z-docosahexaenoyl)-sn-glycero-3-phospho-N-methylethanolamine + S-adenosyl-L-homocysteine + H(+) [RHEA:70763]
  1,2-di-(9Z,12Z-octadecadienoyl)-sn-glycero-3-phosphoethanolamine + S-adenosyl-L-methionine = 1,2-di-(9Z,12Z-octadecadienoyl)-sn-glycero-3-phospho-N-methylethanolamine + S-adenosyl-L-homocysteine + H(+) [RHEA:70739]
  1,2-di-(9Z,12Z,15Z-octadecatrienoyl)-sn-glycero-3-phospho-N,N-dimethylethanolamine + S-adenosyl-L-methionine = 1,2-di-(9Z,12Z,15Z-octadecatrienoyl)-sn-glycero-3-phosphocholine + S-adenosyl-L-homocysteine + H(+) [RHEA:70759]
  1,2-di-(9Z-octadecenoyl)-sn-glycero-3-phospho-N-methylethanolamine + S-adenosyl-L-methionine = 1,2-di-(9Z-octadecenoyl)-sn-glycero-3-phospho-N,N-dimethylethanolamine + S-adenosyl-L-homocysteine + H(+) [RHEA:46112]
  1,2-di-(9Z,12Z-octadecadienoyl)-sn-glycero-3-phospho-N-methylethanolamine + S-adenosyl-L-methionine = 1,2-di-(9Z,12Z-octadecadienoyl)-sn-glycero-3-phospho-N,N-dimethylethanolamine + S-adenosyl-L-homocysteine + H(+) [RHEA:70743]
  1,2-di-(9Z,12Z-octadecadienoyl)-sn-glycero-3-phospho-N,N-dimethylethanolamine + S-adenosyl-L-methionine = 1,2-di-(9Z,12Z-octadecadienoyl)-sn-glycero-3-phosphocholine + S-adenosyl-L-homocysteine + H(+) [RHEA:70747]
  1,2-di-(9Z-octadecenoyl)-sn-glycero-3-phosphoethanolamine + S-adenosyl-L-methionine = 1,2-di-(9Z-octadecenoyl)-sn-glycero-3-phospho-N-methylethanolamine + S-adenosyl-L-homocysteine + H(+) [RHEA:70619]
